Organism: Mus musculus (translated from human by orthology)

Regulation collected from pathway and interaction resources:
Mapk14 (Mitogen-activated protein kinase 14) activates [this gene product] [HPRD, HPRD-phos, PhosphoPoint, PhosphoSite, SIGNOR, Sparser, iPTMnet, phosphoELM; PMID 16138080, 20068231]
Ar (Androgen receptor) regulates transcription of [this gene product] [HTRIdb; PMID 20610535]
Foxp3 (Forkhead box protein P3) regulates transcription of [this gene product] [HTRIdb; PMID 20554955]
Phosphorylation at Ser214 by Mapk14 [HPRD, KEA, PhosphoSite, SIGNOR, Sparser, phosphoELM; PMID 16138080, 20068231]
Binding partners, no direction known: Ehd1 [HINT, HPRD, IntAct, KEGG, LMPID, Lit-BM-17, Wang; PMID 15020713, 16251358, 20329706, 33961781]; Ehd3 [HINT, IntAct, KEGG, Lit-BM-17, Wang; PMID 15020713, 16251358, 33961781]; Rab4a [HINT, HPRD, HuRI, IntAct, KEGG, Lit-BM-17, Wang; PMID 16034420, 29997244, 11788822, 32296183]; Rab5a [HINT, HPRD, Lit-BM-17, Wang; PMID 11062261, 16034420, 20534488, 15328530]; Rab5c [HINT, Wang; PMID 12493736, 16034420, 25114243]; Vps45 [BioGRID, HINT, HPRD, IntAct, KEGG; PMID 19931244, 33961781, 35271311, 11062261, 25416956]

Target: Rbsn
Identifier: Q80Y56
Protein name: Rabenosyn-5